Organism: Cordyceps javanica. Proteins placed by automatic annotation (unreviewed entries).

Other members. Genes: IF1G_09378 (A0A545UQQ8), IF1G_03247 (A0A545V723), IF1G_02152 (A0A545VDY4)

Pathway: N-glycan degradation (glycan metabolism) in Cordyceps javanica.
